Pentose phosphate pathway in Kluyvera georgiana ATCC 51603

Class: Carbohydrate degradation. Proteins placed by automatic annotation (unreviewed entries).

Sub-pathway: D-ribose 5-phosphate from D-ribulose 5-phosphate (non-oxidative stage)
Step 1 of 1: ribose-5-phosphate isomerase (EC 5.3.1.6). Genes: rpiA (M989_00918, A0A1B7K5U6)
  aldehydo-D-ribose 5-phosphate = D-ribulose 5-phosphate [RHEA:14657]

Sub-pathway: D-glyceraldehyde 3-phosphate and beta-D-fructose 6-phosphate from D-ribose 5-phosphate and D-xylulose 5-phosphate (non-oxidative stage)
Step 2 of 3: transaldolase (EC 2.2.1.2). Genes: tal (M989_03419, A0A1B7JP08)
  D-sedoheptulose 7-phosphate + D-glyceraldehyde 3-phosphate = D-erythrose 4-phosphate + beta-D-fructose 6-phosphate [RHEA:17053]

Sub-pathway: D-ribulose 5-phosphate from D-glucose 6-phosphate (oxidative stage)
Step 1 of 3: glucose-6-phosphate dehydrogenase (NADP(+)) (EC 1.1.1.49); glucose-6-phosphate dehydrogenase [NAD(P)(+)] (EC 1.1.1.363). Genes: zwf (M989_01917, A0A1B7K0V6)
  D-glucose 6-phosphate + NADP(+) = 6-phospho-D-glucono-1,5-lactone + NADPH + H(+) [RHEA:15841]
Step 2 of 3: 6-phosphogluconolactonase (EC 3.1.1.31). Genes: pgl (M989_04106, A0A1B7JGT5)
  6-phospho-D-glucono-1,5-lactone + H2O = 6-phospho-D-gluconate + H(+) [RHEA:12556]
Step 3 of 3: phosphogluconate dehydrogenase (NADP(+)-dependent, decarboxylating) (EC 1.1.1.44). Genes: M989_01727 (A0A1B7K1W9)
  6-phospho-D-gluconate + NADP(+) = D-ribulose 5-phosphate + CO2 + NADPH [RHEA:10116]
